Glycoside Hydrolase family GH5_54
=================================

CAZy family.
Activities in Family: : [retaining] arabinoxylan-specific endo-β-1,4-xylanase (EC 3.2.1.-); [retaining] β-1,3-glucanase (EC 3.2.1.-); β-1,3-mannanase (EC 3.2.1.-); β-rutinosidase /α-L-rhamnose-(1,6)-β-D-glucosidase (EC 3.2.1.-); Endo-β-1,4-glucanase (xanthanase) (EC 3.2.1.-); Glucomannan-specific endo-β-1,4-glucanase (EC 3.2.1.-); Mannan exo-β-1,4-mannosidase (EC 3.2.1.-); Steryl β-glucosidase (EC 3.2.1.104); Endoglycosylceramidase (EC 3.2.1.123); Chitosanase (EC 3.2.1.132); β-D-galactofuranosidase (EC 3.2.1.146); β-primeverosidase (EC 3.2.1.149); Oligoxyloglucan reducing-end-specific cellobiohydrolase (EC 3.2.1.150); Xyloglucan-specific endo-β-1,4-glucanase / endo-xyloglucanase (EC 3.2.1.151); Endo-β-1,6-galactanase (EC 3.2.1.164); Hesperidin 6-O-α-L-rhamnosyl-β-glucosidase (EC 3.2.1.168); β-glucosidase (EC 3.2.1.21); β-galactosidase (EC 3.2.1.23); β-mannosidase (EC 3.2.1.25); Xylan β-1,4-xylosidase (EC 3.2.1.37); Endo-β-1,3-glucanase / laminarinase (EC 3.2.1.39); Endo-β-1,4-glucanase (EC 3.2.1.4); β-glucosylceramidase (EC 3.2.1.45); β-galactosylceramidase (EC 3.2.1.46); β-N-acetylhexosaminidase (EC 3.2.1.52); α-L-arabinofuranosidase (EC 3.2.1.55); Exo-β-1,3-glucanase (EC 3.2.1.58); Endo-β-1,3(4)-glucanase / lichenase-laminarinase (EC 3.2.1.6); Lichenase / endo-β-1,3-1,4-glucanase (EC 3.2.1.73); Exo-β-1,4-glucanase / cellodextrinase (EC 3.2.1.74); Endo-β-1,6-glucanase (EC 3.2.1.75); Endo-β-1,4-mannanase (EC 3.2.1.78); Endo-β-1,4-xylanase (EC 3.2.1.8); Cellobiohydrolase (EC 3.2.1.91);
Activities in Sub Family: No known activity in this subfamily.
Mechanism: Retaining e
Clan: GH-A
3D Structure Status: ( β / α ) 8 barrel
Catalytic Nucleophile/Base: Glu (experimental)
Catalytic Proton Donor: Glu (experimental)
Note: Once known as cellulase family A; many members have been assigned to subfamilies as described by Aspeborg et al. (2012) BMC Evol Biol. 12(1):186 (PMID: 22992189).